N-acetylmuramate degradation in Pediococcus pentosaceus ATCC 25745

Class: Amino-sugar metabolism. Proteins placed by automatic annotation (unreviewed entries).

Member: N-acetylmuramic acid 6-phosphate etherase (EC 4.2.1.126). Genes: murQ (PEPE_1043, Q03FC3)
  N-acetyl-D-muramate 6-phosphate + H2O = N-acetyl-D-glucosamine 6-phosphate + (R)-lactate [RHEA:26410]
